A KEGG organism pathway
Organism: Streptomyces malaysiensis HNM0141 (Prokaryotes > Bacteria > Actinomycetota > Streptomyces)
Genes are placed on KEGG's reference pathway by orthology. The organism may not use every step.

Reaction sequence 1:
(1) Pantothenate => D-4'-Phosphopantothenate. ATP + Pantothenate <=> ADP + D-4'-Phosphopantothenate (R03018, EC 2.7.1.33). Catalysed by type I pantothenate kinase: I1A49_26525; type III pantothenate kinase: I1A49_21565.
(2) D-4'-Phosphopantothenate => (R)-4'-Phosphopantothenoyl-L-cysteine. CTP + D-4'-Phosphopantothenate + L-Cysteine <=> CMP + Diphosphate + (R)-4'-Phosphopantothenoyl-L-cysteine (R04231, EC 6.3.2.5). Catalysed by phosphopantothenoylcysteine decarboxylase / phosphopantothenate---cysteine ligase: coaBC (I1A49_36515).
(3) (R)-4'-Phosphopantothenoyl-L-cysteine => Pantetheine 4'-phosphate. (R)-4'-Phosphopantothenoyl-L-cysteine <=> Pantetheine 4'-phosphate + CO2 (R03269, EC 4.1.1.36). Catalysed by phosphopantothenoylcysteine decarboxylase / phosphopantothenate---cysteine ligase: coaBC.
(4) Pantetheine 4'-phosphate <=> Dephospho-CoA. ATP + Pantetheine 4'-phosphate <=> Diphosphate + Dephospho-CoA (R03035, EC 2.7.7.3). Catalysed by pantetheine-phosphate adenylyltransferase: coaD (I1A49_31345).
(5) Dephospho-CoA => CoA. ATP + Dephospho-CoA <=> ADP + CoA (R00130, EC 2.7.1.24). Catalysed by dephospho-CoA kinase: I1A49_12735.

Reaction sequence 2 (genes listed for only part of it):
(1) L-Valine <=> 3-Methyl-2-oxobutanoic acid. L-Valine + 2-Oxoglutarate <=> 3-Methyl-2-oxobutanoic acid + L-Glutamate (R01214, EC 2.6.1.42). Catalysed by branched-chain amino acid aminotransferase: I1A49_31150, I1A49_36155.
(2) 3-Methyl-2-oxobutanoic acid => 2-Dehydropantoate. 5,10-Methylenetetrahydrofolate + 3-Methyl-2-oxobutanoic acid + H2O <=> Tetrahydrofolate + 2-Dehydropantoate (R01226, EC 2.1.2.11). Catalysed by 3-methyl-2-oxobutanoate hydroxymethyltransferase: panB (I1A49_14000), I1A49_42885.
(3) 2-Dehydropantoate <=> (R)-Pantoate. (R)-Pantoate + NADP+ <=> 2-Dehydropantoate + NADPH + H+ (R02472, EC 1.1.1.169). Catalysed by 2-dehydropantoate 2-reductase: I1A49_02155, I1A49_34785, I1A49_39850, I1A49_43555.
(4) New starting compound: L-Aspartate => beta-Alanine. Reaction R00489. No gene is listed for this step.
(5) (R)-Pantoate + beta-Alanine => Pantothenate. ATP + (R)-Pantoate + beta-Alanine <=> AMP + Diphosphate + Pantothenate (R02473, EC 6.3.2.1). Catalysed by pantoate--beta-alanine ligase: I1A49_21580.

Further reactions:
3-Aminopropanal => beta-Alanine. 3-Aminopropanal + NAD+ + H2O <=> beta-Alanine + NADH + H+ (R00904, EC 1.2.1.3). Catalysed by aldehyde dehydrogenase (NAD+): I1A49_14490, I1A49_20025, I1A49_21770, I1A49_43255.
CoA + Apo-[acyl-carrier protein] => Acyl-carrier protein + Adenosine 3',5'-bisphosphate. CoA + Apo-[acyl-carrier protein] <=> Adenosine 3',5'-bisphosphate + Acyl-carrier protein (R01625, EC 2.7.8.7, 2.7.8.-). Catalysed by holo-[acyl-carrier protein] synthase: I1A49_26535; 4'-phosphopantetheinyl transferase: I1A49_18400, I1A49_34415.
Pyruvate => (S)-2-Acetolactate. (S)-2-Acetolactate + CO2 <=> 2 Pyruvate (R00226, EC 2.2.1.6). Catalysed by acetolactate synthase I/II/III large subunit: I1A49_01760, I1A49_03075, I1A49_10435, I1A49_31065, I1A49_31645, I1A49_43650; acetolactate synthase I/III small subunit: ilvN (I1A49_31070).
(S)-2-Acetolactate => (R)-2,3-Dihydroxy-3-methylbutanoate. (R)-2,3-Dihydroxy-3-methylbutanoate + NADP+ <=> (S)-2-Acetolactate + NADPH + H+ (R04439, EC 1.1.1.86). Catalysed by ketol-acid reductoisomerase: ilvC (I1A49_31075).
(R)-2,3-Dihydroxy-3-methylbutanoate => 3-Methyl-2-oxobutanoic acid. (R)-2,3-Dihydroxy-3-methylbutanoate <=> 3-Methyl-2-oxobutanoic acid + H2O (R04441, EC 4.2.1.9). Catalysed by dihydroxy-acid dehydratase: I1A49_21990, ilvD (I1A49_25485).
5,6-Dihydrouracil => 3-Ureidopropionate. 5,6-Dihydrouracil + H2O <=> 3-Ureidopropionate (R02269, EC 3.5.2.2). Catalysed by dihydropyrimidinase: hydA (I1A49_34230).
3-Ureidopropionate => beta-Alanine. 3-Ureidopropionate + H2O <=> beta-Alanine + CO2 + Ammonia (R00905, EC 3.5.1.6). Catalysed by beta-ureidopropionase: I1A49_34220; beta-ureidopropionase / N-carbamoyl-L-amino-acid hydrolase: I1A49_19655.
Pantetheine => Pantetheine 4'-phosphate. ATP + Pantetheine <=> ADP + Pantetheine 4'-phosphate (R02971, EC 2.7.1.33). Catalysed by type I pantothenate kinase: I1A49_26525; type III pantothenate kinase: I1A49_21565.
N-((R)-Pantothenoyl)-L-cysteine => (R)-4'-Phosphopantothenoyl-L-cysteine. ATP + N-((R)-Pantothenoyl)-L-cysteine <=> ADP + (R)-4'-Phosphopantothenoyl-L-cysteine (R04391, EC 2.7.1.33). Catalysed by type I pantothenate kinase: I1A49_26525; type III pantothenate kinase: I1A49_21565.

Compounds on the reference map, across all species:
CoA; Pyruvate; L-Aspartate; Adenosine 3',5'-bisphosphate; L-Cysteine; beta-Alanine; Uracil; 3-Methyl-2-oxobutanoic acid; L-Valine; Acyl-carrier protein; 5,6-Dihydrouracil; (R)-Pantoate; Spermine; Pantetheine; Pantothenate; Dephospho-CoA; 2-Dehydropantoate; (R)-4-Dehydropantoate; (R)-3,3-Dimethylmalate; Pantetheine 4'-phosphate; 3-Ureidopropionate; D-4'-Phosphopantothenate; Apo-[acyl-carrier protein]; N-((R)-Pantothenoyl)-L-cysteine; (R)-2,3-Dihydroxy-3-methylbutanoate; (R)-4'-Phosphopantothenoyl-L-cysteine; 3-Aminopropanal; Pantothenol; (S)-2-Acetolactate; (R)-4-Phosphopantoate

Name of this pathway: Pantothenate and CoA biosynthesis - Streptomyces malaysiensis HNM0141
KEGG pathway ssoi00770
Class: Metabolism > Metabolism of cofactors and vitamins

Modules complete in this genome:
Valine/isoleucine biosynthesis, pyruvate => valine / 2-oxobutanoate => isoleucine (M00019)
Coenzyme A biosynthesis, pantothenate => CoA (M00120)

Related pathways:
Glycolysis / Gluconeogenesis; Pyrimidine metabolism; Alanine, aspartate and glutamate metabolism; Cysteine and methionine metabolism; Arginine and proline metabolism; beta-Alanine metabolism; Propanoate metabolism
